Organism: Hordeum vulgare
Source: MapMan bin assignment (PLAZA 5.0)

Genes assigned to this bin (1):
- Horvu_MOREX_6H01G091500

MapMan bin: Amino acid metabolism > biosynthesis > pyruvate family > pyruvate-derived amino acids > leucine > isopropylmalate isomerase heterodimer > large subunit
Identifier: 4.1.3.2.5.2.1
Parent bin: Amino acid metabolism > biosynthesis > pyruvate family > pyruvate-derived amino acids > leucine > isopropylmalate isomerase heterodimer
